Toluene degradation in Lactobacillus fermentum F 6
Subsystem of AGORA2 Lactobacillus fermentum F 6, a genome-scale metabolic model of Lactobacillus fermentum F 6, version 2.01. It holds 4 reactions and 3 genes.
Reactions are grouped by the subsystem they have in other AGORA2 strains.

reaction | equation | compartment | EC | gene rule | PMID
3HACOAOR: (3S)-3-Hydroxyacyl-CoA:NAD+ oxidoreductase | (Hydroxymethylphenyl)succinyl-CoA + NAD+ <-> Benzoylsuccinyl-CoA + H+ + NADH | cytoplasm | - | LBFF_RS05525 | -
BZOHDH: Benzyl alcohol dehydrogenase | 3-Methylbenzyl alcohol + NAD+ <-> 3-Methylbenzaldehyde + H+ + NADH | cytoplasm | - | FA028_RS06310 [WP_003683009.1] | -
BZOHOR: Benzyl alcohol:NAD+ oxidoreductase | Hydroxymethylbenzene|Phenylcarbinol|Phenylmethanol|Benzenemethanol|alpha-Hydroxytoluene|Benzyl alcohol + NAD+ <-> Benzaldehyde + H+ + NADH | cytoplasm | - | FA028_RS06310 [WP_003683009.1] | -
CMMBMM: 4-Carboxymethyl-4-methylbut-2-en-1,4-olide methylmutase | 4-Methylmuconolactone <-> 3-Methylmuconolactone | cytoplasm | - | WP_015638496.1 | -

Genes: LBFF_RS05525, FA028_RS06310, WP_015638496.1